AMP biosynthesis via de novo pathway in Limnovirga soli

Class: Purine metabolism. Proteins placed by automatic annotation (unreviewed entries).

Sub-pathway: AMP from IMP
Step 1 of 2: adenylosuccinate synthase (EC 6.3.4.4). Genes: purA (GD597_08410, A0A8J8JWN2)
  IMP + L-aspartate + GTP = N(6)-(1,2-dicarboxyethyl)-AMP + GDP + phosphate + 2 H(+) [RHEA:15753]
Step 2 of 2: adenylosuccinate lyase (EC 4.3.2.2). Genes: purB (GD597_02495, A0A8J8FAA4)
  (2S)-2-[5-amino-1-(5-phospho-beta-D-ribosyl)imidazole-4-carboxamido]succinate = 5-amino-1-(5-phospho-beta-D-ribosyl)imidazole-4-carboxamide + fumarate [RHEA:23920]
  N(6)-(1,2-dicarboxyethyl)-AMP = fumarate + AMP [RHEA:16853]
